Flagellar assembly - Methylocystis hydrogenophila
KEGG pathway msc02040
Organism: Methylocystis hydrogenophila (Prokaryotes > Bacteria > Alphaproteobacteria > Methylocystis)
Genes are placed on KEGG's reference pathway by orthology. The organism may not use every step.
Class: Cellular Processes > Cell motility

## Genes
  BN69_1557: RNA polymerase sigma-70 factor [K03086]
  BN69_2202: RNA polymerase, sigma 54 subunit, RpoN [K03092]
